Ribosome 30S subunit in Halomicronema hongdechloris C2206

Genome GCF_002075285.3 (Cyanobacteriota); 21 of 21 orthologous groups present.

- RpsA, Ribosomal protein S1 (COG0539): XM38_RS02955 (WP_080809187.1, 321 aa), XM38_RS22830 (WP_088431151.1, 291 aa)
- RpsB, Ribosomal protein S2 (COG0052): XM38_RS14600 (WP_080808735.1, 266 aa)
- RpsC, Ribosomal protein S3 (COG0092): XM38_RS25385 (WP_080812452.1, 243 aa)
- RpsD, Ribosomal protein S4 or related protein (COG0522): XM38_RS12180 (WP_088429978.1, 202 aa)
- RpsE, Ribosomal protein S5 (COG0098): XM38_RS25335 (WP_080812471.1, 174 aa)
- RpsF, Ribosomal protein S6 (COG0360): XM38_RS09040 (WP_080811055.1, 110 aa)
- RpsG, Ribosomal protein S7 (COG0049): XM38_RS04360 (WP_080809381.1, 156 aa)
- RpsH, Ribosomal protein S8 (COG0096): XM38_RS25350 (WP_080812466.1, 133 aa)
- RpsI, Ribosomal protein S9 (COG0103): XM38_RS25475 (WP_080812419.1, 137 aa)
- RpsJ, Ribosomal protein S10 (COG0051): XM38_RS04345 (WP_256995757.1, 102 aa)
- RpsK, Ribosomal protein S11 (COG0100): XM38_RS25450 (WP_080812427.1, 130 aa)
- RpsL, Ribosomal protein S12 (COG0048): XM38_RS04365 (WP_080809379.1, 123 aa)
- RpsM, Ribosomal protein S13 (COG0099): XM38_RS25445 (WP_080812428.1, 126 aa)
- RpsN, Ribosomal protein S14 (COG0199): XM38_RS24200 (WP_080805113.1, 100 aa)
- RpsO, Ribosomal protein S15P/S13E (COG0184): XM38_RS24770 (WP_080805296.1, 89 aa)
- RpsP, Ribosomal protein S16 (COG0228): XM38_RS07580 (WP_088429435.1, 84 aa)
- RpsQ, Ribosomal protein S17 (COG0186): XM38_RS25370 (WP_080812458.1, 83 aa)
- RpsR, Ribosomal protein S18 (COG0238): XM38_RS08650 (WP_080812024.1, 71 aa)
- RpsS, Ribosomal protein S19 (COG0185): XM38_RS25395 (WP_080812449.1, 92 aa)
- RpsT, Ribosomal protein S20 (COG0268): XM38_RS17770 (WP_080809870.1, 99 aa)
- RpsU, Ribosomal protein S21 (COG0828): XM38_RS22720 (WP_088431136.1, 66 aa)
